Organism: Gallibacterium anatis UMN179, genome GCF_000209675.1 (Gammaproteobacteria); 4 of 4 orthologous groups of one pathway present.

- ProB, Glutamate 5-kinase (COG0263; EC 2.7.2.11): UMN179_RS06920 (WP_013746156.1, 364 aa)
- ProA, Gamma-glutamyl phosphate reductase (COG0014; EC 1.2.1.41): UMN179_RS06915 (WP_013746155.1, 419 aa)
- ProC, Pyrroline-5-carboxylate reductase (COG0345; EC 1.5.1.2): UMN179_RS07240 (WP_013746219.1, 271 aa)
- OCDMu, Ornithine cyclodeaminase (COG2423; EC 4.3.1.12): UMN179_RS09930 (WP_013746742.1, 325 aa)

Pathway or system: Proline biosynthesis.
